A KEGG organism pathway
Organism: Aneurinibacillus uraniidurans (Prokaryotes > Bacteria > Bacilli > Aneurinibacillus)
The steps and any description are KEGG's general ones. This genome's genes are matched to them by orthology.
Only part of this genome's gene assignments is listed here.

## Reactions
- 5-Aminopentanoate <=> 5-Oxopentanoate. 5-Aminopentanoate + 2-Oxoglutarate <=> 5-Oxopentanoate + L-Glutamate (R02274, EC 2.6.1.48). Catalysed by 4-aminobutyrate aminotransferase / (S)-3-amino-2-methylpropionate transaminase / 5-aminovalerate transaminase: gabT (PO771_13260), gabT (PO771_16485).
- Glutarate + 2-Oxoglutarate => (S)-2-Hydroxyglutarate + Succinate. Glutarate + 2-Oxoglutarate + Oxygen <=> (S)-2-Hydroxyglutarate + Succinate + CO2 (R12216, EC 1.14.11.64). Catalysed by glutarate dioxygenase: glaH (PO771_13245).
- (S)-2-Hydroxyglutarate => 2-Oxoglutarate. (S)-2-Hydroxyglutarate + Quinone <=> 2-Oxoglutarate + Hydroquinone (R12217, EC 1.1.5.13). Catalysed by (S)-2-hydroxyglutarate dehydrogenase: lhgO (PO771_13240).
- Acetoacetyl-CoA => Acetyl-CoA. 2 Acetyl-CoA <=> CoA + Acetoacetyl-CoA (R00238, EC 2.3.1.9). Catalysed by acetyl-CoA C-acetyltransferase: PO771_00935.
- Enzyme N6-(dihydrolipoyl)lysine => Enzyme N6-(lipoyl)lysine. Enzyme N6-(dihydrolipoyl)lysine + NAD+ <=> Enzyme N6-(lipoyl)lysine + NADH + H+ (R07618, EC 1.8.1.4). Catalysed by dihydrolipoyl dehydrogenase: lpdA (PO771_04635), lpdA (PO771_13515), lpdA (PO771_16640).
- L-Lysine <=> (3S)-3,6-Diaminohexanoate (R00461, EC 5.4.3.2). Catalysed by lysine 2,3-aminomutase: ablA (PO771_17470).

Name of this pathway: Lysine degradation - Aneurinibacillus uraniidurans
KEGG pathway aud00310
Class: Metabolism > Amino acid metabolism
